Gut microbiome atlas model msp_1867: D-Glutamine and D-glutamate metabolism
Organism: unclassified Anaeroplasmataceae (metagenomic species pangenome msp_1867)
3 reactions.
The model file names no subsystems; reactions are grouped by the subsystem or pathway that their identifiers have in BiGG, VMH, KEGG or MetaCyc, so a group may be only a fragment of its pathway.

1. L-Glutamate racemase (rxn00193), EC 5.1.1.3
   L-Glutamate <-> D-Glutamate  (cytosol)

2. UDP-N-acetylmuramoyl-L-alanine:D-glutamate ligase(ADP-forming) (rxn02008), EC 6.3.2.9
   ATP + D-Glutamate + UDP-N-acetylmuramoyl-L-alanine -> ADP + Phosphate + H+ + UDP-N-acetylmuramoyl-L-alanyl-D-glutamate  (cytosol)

3. UDP-N-acetylmuramate:L-alanine ligase (ADP-forming) (rxn02286), EC 6.3.2.8
   ATP + L-Alanine + UDP-MurNAc -> ADP + Phosphate + H+ + UDP-N-acetylmuramoyl-L-alanine  (cytosol)